Pathway: Efferocytosis - Qipengyuania spongiae
KEGG pathway qsp04148
Organism: Qipengyuania spongiae (Prokaryotes > Bacteria > Alphaproteobacteria > Qipengyuania)
Genes are placed on KEGG's reference pathway by orthology. The organism may not use every step.
Class: Cellular Processes > Transport and catabolism

[Genes]
- L1F33_07615: type III PLP-dependent enzyme [K01581; EC 4.1.1.17]
- petA (L1F33_03760): ubiquinol-cytochrome c reductase iron-sulfur subunit [K00411; EC 7.1.1.8]
